Gut microbiome atlas model msp_1997, a genome-scale metabolic model of unclassified Ruminococcaceae (metagenomic species pangenome msp_1997): subsystems with one or two reactions
The model file names no subsystems; reactions are grouped by the subsystem or pathway that their identifiers have in BiGG, VMH, KEGG or MetaCyc, so a group may be only a fragment of its pathway.

1. N-(6-Aminohexanoyl)-6-aminohexanoate amidohydrolase, EC 3.5.1.46
   H2O + N-(6-Aminohexanoyl)-6-aminohexanoate ⇌ 2 Epsilcapramine  (cytosol)
Subsystem: nylon-6 oligomer degradation

1. pyruvate:NAD+ 2-oxidoreductase (CoA-acetylating), EC 1.2.4.1, 1.8.1.4, 2.3.1.12, 1.2.1.51
   NAD + CoA + Pyruvate → NADH + CO2 + Acetyl-CoA  (cytosol)
Subsystem: pyruvate fermentation to acetate and lactate I

1. Superoxide:superoxide oxidoreductase, EC 1.15.1.1
   2 O2- → O2 + H2O2  (cytosol)
Subsystem: superoxide radicals degradation

1. (S)-3-Hydroxy-3-methylglutaryl-CoA acetoacetate-lyase, EC 4.1.3.4
   HMG-CoA ⇌ Acetyl-CoA + Acetoacetate  (cytosol)
2. Succinyl-CoA:3-oxo-acid CoA-transferase, EC 2.8.3.5
   Succinyl-CoA + Acetoacetate ⇌ Succinate + Acetoacetyl-CoA  (cytosol)
Subsystem: Synthesis and degradation of ketone bodies

1. glutathione hydralase (periplasmic), EC 2.3.2.2, 3.4.11.4
   H2O + GSH ⇌ L-Glutamate + Cys-Gly  (cytosol)
2. membrane alanyl aminopeptidase, EC 3.4.11.2, 3.4.11.1, 3.4.11.23, 3.4.13.3
   H2O + Cys-Gly ⇌ Glycine + L-Cysteine  (cytosol)
Subsystem: Glutathione metabolism

1. Nitrile aminohydrolase, EC 3.5.5.1, 3.5.5.2, 3.5.5.5, 3.5.5.7
   2 H2O + R-CN ⇌ NH3 + Carboxylic acid  (cytosol)
2. ATP:carbamate phosphotransferase, EC 2.7.2.2
   ADP + Carbamoylphosphate → ATP + H+ + Carbamate  (cytosol)
Subsystem: Nitrogen metabolism

1. O-Acetyl-L-homoserine acetate-lyase (adding methanethiol), EC 2.5.1.49, 4.2.99.10
   MTTL + O-Acetyl-L-homoserine → Acetate + L-Methionine + H+  (cytosol)
Subsystem: S-methyl-5-thio-alpha-D-ribose 1-phosphate degradation II

1. 3-Oxopropanoate:NAD+ oxidoreductase (decarboxylating,, EC 1.2.1.18, 1.2.1.27
   NAD + CoA + 3-Oxopropanoate → NADH + CO2 + Acetyl-CoA  (cytosol)
2. 3-Oxopropanoate:NADP+ oxidoreductase (decarboxylating,, EC 1.2.1.18
   NADP + CoA + 3-Oxopropanoate → NADPH + CO2 + Acetyl-CoA  (cytosol)
Subsystem: beta-Alanine metabolism

1. Choline sulfate sulfohydrolase, EC 3.1.6.6
   H2O + Choline sulfate → Sulfate + H+ + Choline  (cytosol)
Subsystem: choline-O-sulfate degradation

1. D-Fructose 6-phosphate:D-glyceraldehyde-3-phosphate glycolaldehyde, EC 2.2.1.1
   D-fructose-6-phosphate + Glyceraldehyde3-phosphate ⇌ D-Xylulose5-phosphate + D-Erythrose4-phosphate  (cytosol)
2. Sedoheptulose 1,7-bisphosphate D-glyceraldehyde-3-phosphate-lyase, EC 4.1.2.13
   Sedoheptulose 1,7-bisphosphate ⇌ Glycerone-phosphate + D-Erythrose4-phosphate  (cytosol)
Subsystem: Carbon fixation in photosynthetic organisms

1. Biotin:CoA ligase (AMP-forming), EC 6.2.1.11, 6.3.4.9, 6.3.4.10, 6.3.4.11, 6.3.4.15
   PPi + Biotinyl-5-AMP → ATP + H+ + BIOT  (cytosol)
2. Biotinyl-5'-AMP:apo-[carboxylase] ligase (AMP-forming), EC 6.3.4.9, 6.3.4.10, 6.3.4.11, 6.3.4.15
   Biotinyl-5-AMP + Apo-[carboxylase] → AMP + Holo-[carboxylase]  (cytosol)
Subsystem: Biotin metabolism

1. Acetyl-CoA:acetyl-CoA C-acetyltransferase, EC 2.3.1.9, 2.3.1.16
   CoA + 3-Oxohexanoyl-CoA → Acetyl-CoA + Butyryl-CoA  (cytosol)
Subsystem: Fatty acid elongation

1. D-Arabinose-5-phosphate ketol-isomerase, EC 5.3.1.13
   D-Arabinose5-phosphate ⇌ D-Ribulose5-phosphate  (cytosol)
Subsystem: superpathway of (Kdo)2-lipid A biosynthesis

1. UDP galactose:undecaprenyl-phosphate galactose phosphotransferase, EC 2.7.8.6
   UDP-galactose + Undecaprenylphosphate ⇌ UMP + alpha-D-Galactosyl-diphosphoundecaprenol  (cytosol)
Subsystem: succinoglycan biosynthesis

1. 4-hydroxy-2-oxo-heptandioate succinate semialdehyde-lyase, EC 4.1.2.-
   4-Hydroxy-2-ketopimelate ⇌ Pyruvate + 4-Oxobutanoate  (cytosol)
Subsystem: 4-hydroxyphenylacetate degradation

1. D-Gluconate:NAD+ 5-oxidoreductase, EC 1.1.1.69
   NADH + H+ + 5-Dehydrogluconate → NAD + GLCN  (cytosol)
2. D-Gluconate:NADP+ 5-oxidoreductase, EC 1.1.1.69
   NADPH + H+ + 5-Dehydrogluconate → NADP + GLCN  (cytosol)
Subsystem: L-idonate degradation

1. ATP:Sedoheptulose 7-phosphate 1-phosphotransferase, EC 2.7.1.11
   ATP + Sedoheptulose7-phosphate → ADP + Sedoheptulose 1,7-bisphosphate  (cytosol)
Subsystem: sedoheptulose bisphosphate bypass

1. Propanoyl-CoA:carbon-dioxide ligase (ADP-forming), EC 6.4.1.3
   ATP + Propionyl-CoA + H2CO3 → ADP + Phosphate + H+ + D-methylmalonyl-CoA  (cytosol)
Subsystem: Valine, leucine and isoleucine degradation

1. (S)-3-Hydroxybutanoyl-CoA:NADP+ oxidoreductase, EC 1.1.1.157
   NADPH + H+ + Acetoacetyl-CoA → NADP + (S)-3-Hydroxybutyryl-CoA  (cytosol)
2. 4-Carboxymuconolactone carboxy-lyase, EC 4.1.1.44
   H+ + 4-Carboxymuconolactone ⇌ CO2 + 3-oxoadipate-enol-lactone  (cytosol)
Subsystem: Benzoate degradation

1. Retinol:NAD+ oxidoreductase, EC 1.1.1.105, 1.1.1.1
   NADH + H+ + Retinal → NAD + Retinol  (cytosol)
Subsystem: Retinol metabolism

1. L-Aspartate-4-semialdehyde hydro-lyase (adding pyruvate and, EC 4.2.1.52
   Pyruvate + L-Aspartate4-semialdehyde → 2 H2O + H+ + Dihydrodipicolinate  (cytosol)
Subsystem: L-lysine biosynthesis I

1. Succinyl-CoA:citramalate CoA-transferase, EC 2.8.3.7
   Succinyl-CoA + Itaconate ⇌ Succinate + Itaconyl-CoA  (cytosol)
Subsystem: C5-Branched dibasic acid metabolism

1. 3alpha,7alpha,12alpha-Trihydroxy-5beta-cholanate:NAD+, EC 1.1.1.159
   NADH + H+ + 3alpha,12alpha-Dihydroxy-7-oxo-5beta-cholanate → NAD + Cholate  (cytosol)
Subsystem: glycocholate metabolism (bacteria)

1. (R)-Propane-1,2-diol:NAD+ oxidoreductase, EC 1.1.1.77
   NADH + H+ + D-Lactaldehyde → NAD + (R)-1,2-Propanediol  (cytosol)
Subsystem: methylglyoxal degradation VI

1. O3-Acetyl-L-serine acetate-lyase (adding hydrogen sulfide), EC 2.5.1.47
   O-Acetyl-L-serine + Selenide ⇌ Acetate + H+ + Selenocysteine  (cytosol)
Subsystem: superpathway of seleno-compound metabolism

1. Selenomethionine methanethiol-lyase (deaminating), EC 4.4.1.11
   H2O + Selenomethionine ⇌ NH3 + 2-Oxobutyrate + Methaneselenol  (cytosol)
2. Hydrogen selenide:NADP+ oxidoreductase, EC 1.8.1.-
   3 NADPH + 3 H+ + Selenite → 3 H2O + 3 NADP + Selenide  (cytosol)
Subsystem: Selenocompound metabolism

1. 3-Ketolactose galactohydrolase, EC 3.2.1.23
   H2O + 3-Ketolactose → beta-D-Glucose + 3-Keto-beta-D-galactose  (cytosol)
Subsystem: lactose degradation II

1. beta-D-Glucosyl-2-coumarinate glucohydrolase, EC 3.2.1.21
   H2O + beta-D-Glucosyl-2-coumarinate → D-Glucose + 2-Coumarinate  (cytosol)
Subsystem: Phenylpropanoid biosynthesis

1. (S)-3-Hydroxybutanoyl-CoA:NADP+ oxidoreductase, EC 1.1.1.157
   NADPH + H+ + Acetoacetyl-CoA → NADP + 3-Hydroxybutanoyl-CoA  (cytosol)
Subsystem: acetyl-CoA fermentation to butanoate II

1. Nitrile aminohydrolase, EC 3.5.5.1
   2 H2O + Cyanobenzene ⇌ NH3 + Benzoate  (cytosol)
Subsystem: Aminobenzoate degradation

1. sedoheptulose 7-phosphate isomerase, EC 5.-.-.-
   Sedoheptulose7-phosphate ⇌ D-Glycero-D-manno-heptose7-phosphate  (cytosol)
Subsystem: Lipopolysaccharide biosynthesis

1. FMNH2:NAD+ oxidoreductase, EC 1.5.1.29
   NADH + FMN + H+ → NAD + FMNH2  (cytosol)
2. FMNH2:NADP+ oxidoreductase, EC 1.5.1.29
   NADPH + FMN + H+ → NADP + FMNH2  (cytosol)
Subsystem: Butirosin and neomycin biosynthesis

1. rxn04301, EC 2.1.1.235
   2 S-Adenosyl-L-methionine + dTDP-3-amino-3,6-dideoxy-D-glucose → 2 S-Adenosyl-homocysteine + 2 H+ + dTDP-D-mycaminose  (cytosol)
Subsystem: Polyketide sugar unit biosynthesis

1. sedoheptulose-7-phosphate:D-glyceraldehyde-3-phosphate, EC 2.2.1.1
   ribose-5-phosphate + Aminofructose 6-phosphate → Sedoheptulose7-phosphate + Iminoerythrose 4-phosphate  (cytosol)
Subsystem: Biosynthesis of ansamycins

1. alcohol:NAD+ oxidoreductase, EC 1.1.1.1
   NADH + H+ + 1-Naphthaldehyde → NAD + 1-Naphthalenemethanol  (cytosol)
2. alcohol:NAD+ oxidoreductase, EC 1.1.1.1
   NADH + H+ + 2-Naphthaldehyde → NAD + (2-Naphthyl)methanol  (cytosol)
Subsystem: Naphthalene degradation

1. 1,2-Dihydronaphthalene-1,2-diol dehydrogenase, EC 1.3.1.20
   NADP + 1,2-Dihydronaphthalene-1,2-diol → NADPH + H+ + 1,2-Naphthalenediol  (cytosol)
Subsystem: Metabolism of xenobiotics by cytochrome P450

1. fatty-acid--CoA ligase (tetradecanoate), EC 6.2.1.3
   ATP + CoA + H+ + Myristic acid → PPi + AMP + Myristoyl-CoA  (cytosol)
Subsystem: long-chain fatty acid activation

1. S-(5-deoxy-D-ribos-5-yl)-L-homocysteine homocysteine-lyase, EC 4.4.1.21
   S-Ribosylhomocysteine → Homocysteine + 4-5-dihydroxy-2-3-pentanedione  (cytosol)
Subsystem: S-adenosyl-L-methionine cycle I

1. D-Ornithine:2-oxoglutarate aminotransferase, EC 2.6.1.21
   D-Ornithine + 2-Oxo acid ⇌ H+ + 2-Oxo-5-aminovalerate + D-Amino acid  (cytosol)
2. D-Arginine:2-oxoglutarate aminotransferase, EC 2.6.1.21
   D-Arginine + 2-Oxo acid ⇌ H+ + 2-Oxo-5-guanidinopentanoate + D-Amino acid  (cytosol)
Subsystem: D-Arginine and D-ornithine metabolism

1. Acetyl-CoA:1-alkyl-sn-glycero-3-phosphate 2-O-acetyltransferase, EC 2.3.1.51
   Acyl-CoA + 1-Alkyl-sn-glycero-3-phosphate → CoA + 2-Acyl-1-alkyl-sn-glycero-3-phosphate  (cytosol)
Subsystem: Ether lipid metabolism

1. N-Acetyl-D-galactosaminyl-(N-acetylneuraminyl)-D-galactosyl-D-, EC 3.2.1.52
   H2O + GM2 → N-Acetyl-D-chondrosamine + GM3  (cytosol)
Subsystem: Glycosphingolipid biosynthesis - ganglio series

1. Penicillin hydrolase, EC 3.5.2.6
   H2O + Penam → H+ + Penicilloic acid  (cytosol)
Subsystem: Penicillin and cephalosporin biosynthesis

1. rxn07456, EC 6.3.5.5
   2 ATP + NH3 + H2CO3 → 2 ADP + Phosphate + H+ + Carbamoylphosphate  (cytosol)
Subsystem: UREA CYCLE

1. D-Ala-D-Ala dipeptidase, EC 3.4.13.22, 3.4.17.14
   H2O + Ala-Ala ⇌ 2 D-Alanine  (cytosol)
Subsystem: vancomycin resistance I

1. rxn07489, EC 3.1.3.-
   H2O + L-Galactose 1-phosphate → Phosphate + H+ + L-Galactose  (cytosol)
Subsystem: Ascorbate and aldarate metabolism

1. rxn07573, EC 1.1.1.-
   NADPH + H+ + 3-Oxostearoyl-CoA → NADP + 3-Hydroxystearoyl-CoA  (cytosol)
Subsystem: Biosynthesis of unsaturated fatty acids

1. phenylacetonitrile aminohydrolase, EC 3.5.5.1
   NH3 + PACT → 2 H2O + H+ + Benzyl cyanide  (cytosol)
Subsystem: Styrene degradation

1. 2-Oxogluterate dehydrogenase, EC 1.2.4.2, 1.8.1.4, 2.3.1.61
   NAD + CoA + 2-Oxoglutarate → NADH + CO2 + Succinyl-CoA  (cytosol)
Subsystem: superpathway of cytosolic glycolysis (plants), pyruvate dehydrogenase and TCA cycle

1. methylmalonate-semialdehyde dehydrogenase (propanol), EC 1.2.1.27
   NAD + CoA + Propanal → NADH + H+ + Propionyl-CoA  (cytosol)
Subsystem: Xylene degradation

1. stearoyl-glycerol-3-phosphate O-acyltransferase, EC 2.3.1.15
   Glycerol-3-phosphate + strcoa → CoA + 1-octadecanoyl-sn-glycerol 3-phosphate  (cytosol)
Subsystem: superpathway of phospholipid biosynthesis I (bacteria)

1. beta-D-glucuronoside glucuronosohydrolase, EC 3.2.1.31
   H2O + Luteolin 7-O-[beta-D-glucuronosyl-(1->2)-beta-D-glucuronide]-4'-O-beta-D- glucuronide → Glucuronate + Luteolin 7-O-beta-D-diglucuronide  (cytosol)
Subsystem: Flavone and flavonol biosynthesis

1. D-Lysine:2-oxocarboxylate aminotransferase, EC 2.6.1.21
   D-Lysine + 2-Oxo acid ⇌ H+ + 2-Oxo-6-aminocaproate + D-Amino acid  (cytosol)
Subsystem: Lysine degradation

1. S-sulfanylglutathione:oxygen oxidoreductase, EC 1.13.11.18
   H2O + O2 + S-Sulfanylglutathione → GSH + Sulfite  (cytosol)
Subsystem: sulfide oxidation III (persulfide dioxygenase)

1. 2-dehydro-L-idonate:NADP+ 5-oxidoreductase, EC 1.1.1.274
   NADP + L-Sorbosonate ⇌ NADPH + H+ + 2,5-diketo-D-gluconate  (cytosol)
Subsystem: ketogluconate metabolism

1. ATP synthase (four protons for one ATP) (periplasm), EC 3.6.3.14, 7.1.2.2
   ADP [cytosol] + Phosphate [cytosol] + 4 H+ [extracellularC] → H2O [cytosol] + ATP [cytosol] + 3 H+ [cytosol]
Subsystem: ATP biosynthesis

1. 4-Methyl-2-oxopentanoate:NAD+ oxidoreductase, EC 1.2.1.25
   ADP + Phosphate + Isovaleryl-CoA → ATP + CoA + Isovaleric acid  (cytosol)
Subsystem: L-leucine degradation I